EMBL GEMs Oceanobacillus timonensis Marseille P3532: Transport, Outer Membrane
Organism: Oceanobacillus timonensis Marseille P3532
14 reactions and 3 genes.
The model file names no subsystems; reactions are grouped by the subsystem or pathway that their identifiers have in BiGG, VMH, KEGG or MetaCyc, so a group may be only a fragment of its pathway.

- 2-Dehydro-D-gluconate [extracellular space] ⇌ 2-Dehydro-D-gluconate [periplasm]. Ketogluconate transport via diffusion  extracellular to periplasm, no gene assigned.
- 3-Methylbutanoic acid [extracellular space] ⇌ 3-Methylbutanoic acid [periplasm]. 3-methylbutanoic acid transport via diffusion (extracellular to periplasm), encoded by WP_080871824.1 or WP_080873227.1.
- 4-Hydroxybenzaldehyde [extracellular space] ⇌ 4-Hydroxybenzaldehyde [periplasm]. 4-hydroxybenzaldehyde transport via diffusion (extracellular to periplasm), encoded by WP_080871824.1 or WP_080873227.1.
- 4-Hydroxybenzoate [extracellular space] ⇌ 4-Hydroxybenzoate [periplasm]. 4-Hydroxybenzoate transport (extracellular), encoded by WP_080871824.1 or WP_080873227.1.
- Benzaldehyde [periplasm] ⇌ Benzaldehyde [extracellular space]. Benzaldehyde transport via diffusion (Extra-organism to periplasm), encoded by WP_080871824.1 or WP_080873227.1.
- Benzoate [extracellular space] ⇌ Benzoate [periplasm]. Benzoate transport via diffusion (extracellular to periplasm), encoded by WP_080871824.1 or WP_080873227.1.
- Deoxyadenosine [extracellular space] ⇌ Deoxyadenosine [periplasm]. Deoxyadenosine transport via diffusion (extracellular to periplasm), no gene assigned.
- Deoxycytidine [extracellular space] ⇌ Deoxycytidine [periplasm]. Deoxycytidine transport via diffusion (extracellular to periplasm), no gene assigned.
- Deoxyuridine [extracellular space] ⇌ Deoxyuridine [periplasm]. Deoxyuridine transport via diffusion (extracellular to periplasm), no gene assigned.
- Fe-enterobactin [extracellular space] + H+ [periplasm] → H+ [cytosol] + Fe-enterobactin [periplasm]. Fe-enterobactin transport via ton system (extracellular), no gene assigned.
- Guanine [extracellular space] ⇌ Guanine [periplasm]. Guanine transport via diffusion (extracellular to periplasm), encoded by WP_080871824.1 or WP_080873227.1.
- 4-Hydroxyphenylacetate [extracellular space] ⇌ 4-Hydroxyphenylacetate [periplasm]. 4-hydroxyphenylacetate transport via diffusion (extracellular to periplasm), encoded by WP_080872820.1.
- Protoheme [periplasm] → Protoheme [extracellular space]. Protoheme transport irreversible out via diffusion (periplasm to extracellular), no gene assigned.
- Toluene [extracellular space] ⇌ Toluene [periplasm]. Toluene  outer membrane porin transport, encoded by WP_080871824.1 or WP_080873227.1.